MapMan bin: 15 > 5 > 1 > 11 > 2
Species: Solanum tuberosum
Database: MapMan bin assignment (Mercator4 v7, UniTato)
Identifier: 15.5.1.11.2
Parent bin: RNA processing > tRNA modification > tRNA methylation > TRM11-TRM112 tRNA guanine-methyltransferase complex

Genes assigned to this bin (1):
- Soltu.DM.04G029710
